Glycerophospholipid metabolism in Sulfitobacter delicatus

Class: Membrane lipid metabolism. Proteins placed by automatic annotation (unreviewed entries).

Member: glycerol-3-phosphate dehydrogenase [NAD(P)(+)] (EC 1.1.1.94); glycerol-3-phosphate dehydrogenase (NAD(+)) (EC 1.1.1.8). Genes: gpsA (SAMN04489759_101553, A0A1G7J2H8)
  sn-glycerol 3-phosphate + NAD(+) = dihydroxyacetone phosphate + NADH + H(+) [RHEA:11092]
  sn-glycerol 3-phosphate + NADP(+) = dihydroxyacetone phosphate + NADPH + H(+) [RHEA:11096]
